One subsystem of AGORA2 Paenibacillus graminis RSA19, a genome-scale metabolic model of Paenibacillus graminis RSA19, version 2.01: 5 reactions and 5 genes.
Reactions are grouped by the subsystem they have in other AGORA2 strains.

reaction | equation | compartment | EC | gene rule | PMID
Myo-Inositol 1-Phosphatase | H2O + 1D-myo-inositol 1-phosphate(2-) => myo-inositol + phosphate | cytoplasm | 3.1.3.25 | Paenibacillus_graminis_RSA19.RAST.CDS.1454 | -
inositol 2 dehydrogenase | myo-inositol + NAD+ => 2-Inosose + H+ + NADH | cytoplasm | 1.1.1.18 | Paenibacillus_graminis_RSA19.RAST.CDS.6042 or Paenibacillus_graminis_RSA19.RAST.CDS.1369 | -
2-Inosose dehydratase | 2-Inosose => D-2,3-Diketo 4-deoxy-epi-inositol + H2O | cytoplasm | 4.2.1.44 | Paenibacillus_graminis_RSA19.RAST.CDS.295 or Paenibacillus_graminis_RSA19.RAST.CDS.7087 | -
Myo-Inositol 3-Phosphatase | H2O + 1D-myo-inositol 3-phosphate(2-) => myo-inositol + phosphate | cytoplasm | 3.1.3.25 | Paenibacillus_graminis_RSA19.RAST.CDS.1454 | -
Myo-Inositol 4-Phosphatase | H2O + 1D-myo-inositol 4-phosphate(2-) => myo-inositol + phosphate | cytoplasm | 3.1.3.25 | Paenibacillus_graminis_RSA19.RAST.CDS.1454 | -

Genes: Paenibacillus_graminis_RSA19.RAST.CDS.295, Paenibacillus_graminis_RSA19.RAST.CDS.7087, Paenibacillus_graminis_RSA19.RAST.CDS.6042, Paenibacillus_graminis_RSA19.RAST.CDS.1369, Paenibacillus_graminis_RSA19.RAST.CDS.1454

Subsystem: Inositol phosphate metabolism